N-acetylmuramate degradation in Nocardia terrae

Class: Amino-sugar metabolism. Proteins placed by automatic annotation (unreviewed entries).

Member: N-acetylmuramic acid 6-phosphate etherase (EC 4.2.1.126). Genes: murQ (GPX89_29775, A0A7K1V5P3)
  N-acetyl-D-muramate 6-phosphate + H2O = N-acetyl-D-glucosamine 6-phosphate + (R)-lactate [RHEA:26410]
